Rhizobium sp. NZLR1
===================

Carbohydrate-active enzymes of this genome, by CAZy family (locus or protein name [GenBank protein]).
Taxonomy ID: 2731096
Lineage: cellular organisms; Bacteria; Pseudomonadati; Pseudomonadota; Alphaproteobacteria; Hyphomicrobiales; Rhizobiaceae; Rhizobium/Agrobacterium group; Rhizobium; unclassified Rhizobium
Glycoside Hydrolases (GH) in 81 proteins; GlycosylTransferases (GT) in 68 proteins; Polysaccharide Lyases (PL) in 2 proteins; Carbohydrate Esterases (CE) in 6 proteins; Carbohydrate-Binding Modules (CBM) in 9 proteins

GH1 (1): J3O30_19495 [QSZ20471.1]
GH2 (4): J3O30_02610 [QSZ21479.1]; J3O30_19910 [QSZ20548.1]; J3O30_13200 [QSZ19322.1]; J3O30_21695 [QSZ20870.1]
GH3 (3): J3O30_09815 (NagZ) [QSZ22816.1]; J3O30_25200 [QSZ23406.1]; J3O30_27895 [QSZ24140.1]
GH4 (3): J3O30_31510 [QSZ24893.1]; J3O30_27270 [QSZ24451.1]; J3O30_27245 [QSZ24446.1]
GH5 (1): J3O30_01170 [QSZ21218.1]
GH8 (1): J3O30_08305 [QSZ22549.1]
GH10 (1): J3O30_17115 [QSZ20035.1]
GH13 (6): J3O30_03870 [QSZ21718.1]; J3O30_12220 [QSZ19141.1]; J3O30_26205 (TreS) [QSZ23593.1]; J3O30_11505 [QSZ19009.1]; J3O30_16520 [QSZ19930.1]; J3O30_26705 (TreY) [QSZ24346.1]
GH16 (1): J3O30_18005 [QSZ20201.1]
GH19 (2): J3O30_29570 [QSZ24786.1]; J3O30_07135 (fragment) [QSZ22322.1]
GH20 (2): J3O30_28290 [QSZ24213.1]; J3O30_19775 [QSZ20522.1]
GH23 (7): J3O30_15385 [QSZ19712.1]; J3O30_10920 [QSZ23010.1]; J3O30_15360 [QSZ19707.1]; J3O30_07495 [QSZ22391.1]; J3O30_31820 [QSZ25191.1]; J3O30_31840 [QSZ25195.1]; J3O30_09670 [QSZ22792.1]
GH24 (1): J3O30_06285 [QSZ22158.1]
GH25 (3): J3O30_07715 [QSZ22435.1]; J3O30_12135 [QSZ19125.1]; J3O30_15405 [QSZ19716.1]
GH26 (1): J3O30_00380 [QSZ21065.1]
GH28 (1): J3O30_26105 [QSZ23578.1]
GH29 (2): J3O30_26050 [QSZ23567.1]; J3O30_22915 [QSZ23774.1]
GH32 (1): J3O30_24095 [QSZ23991.1]
GH33 (1): J3O30_30610 [QSZ24948.1]
GH38 (1): J3O30_25190 [QSZ23404.1]
GH39 (1): J3O30_22955 [QSZ23782.1]
GH42 (2): J3O30_14375 [QSZ19532.1]; J3O30_17935 [QSZ20187.1]
GH43+CBM91 (1): J3O30_13180 [QSZ19318.1]
GH51 (1): J3O30_27355 [QSZ24464.1]
GH77 (1): J3O30_26270 (MalQ) [QSZ23605.1]
GH78 (1): J3O30_22885 [QSZ23769.1]
GH88 (1): J3O30_25990 [QSZ23556.1]
GH91 (1): J3O30_02425 [QSZ23125.1]
GH94 (1): J3O30_28305 [QSZ24216.1]
GH102 (1): J3O30_00050 [QSZ21008.1]
GH103 (4): J3O30_22240 [QSZ20976.1]; J3O30_00630 [QSZ21113.1]; J3O30_19055 [QSZ20388.1]; J3O30_15410 [QSZ19717.1]
GH105 (1): J3O30_26100 [QSZ23577.1]
GH127 (1): J3O30_20690 [QSZ20685.1]
GH141 (1): J3O30_24440 [QSZ24056.1]
GH144 (2): J3O30_21635 [QSZ20859.1]; J3O30_18135 [QSZ20225.1]
GH154 (2): J3O30_00395 [QSZ21068.1]; J3O30_25970 [QSZ23552.1]
GHnc (7): J3O30_03450 (fragment) [QSZ21635.1]; J3O30_17190 [QSZ20048.1]; J3O30_03760 [QSZ21696.1]; J3O30_17905 [QSZ20181.1]; J3O30_03100 [QSZ21572.1]; J3O30_14080 [QSZ19480.1]; J3O30_14085 [QSZ19481.1]
GHnc+GH13 (1): J3O30_26200 [QSZ23592.1]
GT1 (4): J3O30_17165 (fragment) [QSZ20044.1]; J3O30_26840 [QSZ24372.1]; J3O30_26850 [QSZ24374.1]; J3O30_17170 (fragment) [QSZ20045.1]
GT2 (20): J3O30_17045 [QSZ20023.1]; J3O30_04245 [QSZ21788.1]; J3O30_17160 [QSZ20043.1]; J3O30_07330 [QSZ22359.1]; J3O30_32280 [QSZ25267.1]; J3O30_01460 [QSZ21270.1]; J3O30_17065 [QSZ20027.1]; J3O30_01200 [QSZ21224.1]; J3O30_24425 [QSZ24053.1]; J3O30_17155 [QSZ23246.1]; J3O30_08295 (BcsA) [QSZ22547.1]; J3O30_17150 [QSZ20042.1]; J3O30_17040 [QSZ20022.1]; J3O30_22800 [QSZ23754.1]; J3O30_00370 [QSZ21063.1]; J3O30_14805 [QSZ19605.1]; J3O30_06260 [QSZ22156.1]; J3O30_29805 (NodC) [QSZ24816.1]; J3O30_04155 [QSZ21771.1]; J3O30_24470 [QSZ24062.1]
GT2+CEnc (1): J3O30_17060 [QSZ20026.1]
GT4 (12): J3O30_18015 [QSZ20203.1]; J3O30_26970 [QSZ24395.1]; J3O30_18020 [QSZ20204.1]; J3O30_15920 [QSZ19815.1]; J3O30_16570 [QSZ19940.1]; J3O30_21690 [QSZ20869.1]; J3O30_26845 [QSZ24373.1]; J3O30_08395 [QSZ23171.1]; J3O30_24415 [QSZ24051.1]; J3O30_17120 [QSZ20036.1]; J3O30_21680 [QSZ23293.1]; J3O30_24420 [QSZ24052.1]
GT5 (1): J3O30_19235 (GlgA) [QSZ20422.1]
GT8 (3): J3O30_18495 [QSZ23262.1]; J3O30_18060 [QSZ20212.1]; J3O30_16005 [QSZ19832.1]
GT19 (1): J3O30_10625 (LpxB) [QSZ22960.1]
GT25 (1): J3O30_05820 [QSZ22080.1]
GT26 (2): J3O30_03835 [QSZ21711.1]; J3O30_24450 [QSZ24058.1]
GT28 (1): J3O30_15295 (MurG) [QSZ19695.1]
GT30 (1): J3O30_04660 (WaaA) [QSZ21866.1]
GT35 (1): J3O30_19220 [QSZ20419.1]
GT41 (1): J3O30_03715 [QSZ21687.1]
GT51 (6): J3O30_00755 [QSZ21137.1]; J3O30_07005 [QSZ22298.1]; J3O30_21870 (MtgA) [QSZ20904.1]; J3O30_08865 [QSZ22642.1]; J3O30_06385 [QSZ22175.1]; J3O30_31440 [QSZ25070.1]
GT83 (3): J3O30_07335 [QSZ22360.1]; J3O30_07320 [QSZ22357.1]; J3O30_07325 [QSZ22358.1]
GT84+GH189+GH94 (1): J3O30_21945 [QSZ20919.1]
GT102 (1): J3O30_08200 [QSZ22529.1]
GT119 (1): J3O30_15300 (FtsW) [QSZ19696.1]
GT121 (1): J3O30_30805 [QSZ24980.1]
GTnc (6): J3O30_24465 [QSZ24061.1]; J3O30_04215 [QSZ23138.1]; J3O30_18040 [QSZ20208.1]; J3O30_18065 [QSZ20213.1]; J3O30_04265 [QSZ21792.1]; J3O30_04825 [QSZ21896.1]
PL33 (1): J3O30_26005 [QSZ23559.1]
PLnc (1): J3O30_10430 [QSZ22924.1]
CE4 (3): J3O30_29810 (NodB) [QSZ24817.1]; J3O30_07925 [QSZ22475.1]; J3O30_16750 (PuuE) [QSZ19973.1]
CE9 (1): J3O30_21740 (NagA) [QSZ20878.1]
CE11 (1): J3O30_15245 [QSZ19685.1]
CBM48+GH13 (5): J3O30_19225 (GlgB) [QSZ20420.1]; J3O30_19245 (GlgX) [QSZ20424.1]; J3O30_26210 (GlgB) [QSZ23594.1]; J3O30_27415 (GlgX) [QSZ24475.1]; J3O30_26265 (TreZ) [QSZ23604.1]
CBM50 (2): J3O30_07670 [QSZ22426.1]; J3O30_19020 [QSZ20381.1]
CBM50+CBM50 (1): J3O30_09860 [QSZ22825.1]